Riboflavin metabolism - Peribacillus muralis
KEGG pathway bmur00740
Organism: Peribacillus muralis (Prokaryotes > Bacteria > Bacilli > Peribacillus)
Genes are placed on KEGG's reference pathway by orthology. The organism may not use every step.
Class: Metabolism > Metabolism of cofactors and vitamins

Riboflavin biosynthesis, plants and bacteria, GTP => riboflavin/FMN/FAD (module M00125, partly present)
1. GTP => 2,5-Diamino-6-(5-phospho-D-ribosylamino)pyrimidin-4(3H)-one. GTP + 4 H2O <=> Formate + 2,5-Diamino-6-(5-phospho-D-ribosylamino)pyrimidin-4(3H)-one + 2 Orthophosphate (R00425, EC 3.5.4.25). Catalysed by GTP cyclohydrolase II: ABE28_021525.
2. 2,5-Diamino-6-(5-phospho-D-ribosylamino)pyrimidin-4(3H)-one => 5-Amino-6-(5'-phosphoribosylamino)uracil. 2,5-Diamino-6-(5-phospho-D-ribosylamino)pyrimidin-4(3H)-one + H2O <=> 5-Amino-6-(5'-phosphoribosylamino)uracil + Ammonia (R03459, EC 3.5.4.26). Catalysed by diaminohydroxyphosphoribosylaminopyrimidine deaminase / 5-amino-6-(5-phosphoribosylamino)uracil reductase: ABE28_021520.
3. 5-Amino-6-(5'-phosphoribosylamino)uracil => 5-Amino-6-(5'-phospho-D-ribitylamino)uracil. 5-Amino-6-(5'-phospho-D-ribitylamino)uracil + NADP+ <=> 5-Amino-6-(5'-phosphoribosylamino)uracil + NADPH + H+ (R03458, EC 1.1.1.193). Catalysed by diaminohydroxyphosphoribosylaminopyrimidine deaminase / 5-amino-6-(5-phosphoribosylamino)uracil reductase: ABE28_021520.
4. 5-Amino-6-(5'-phospho-D-ribitylamino)uracil => 5-Amino-6-(1-D-ribitylamino)uracil. 5-Amino-6-(5'-phospho-D-ribitylamino)uracil + H2O <=> 5-Amino-6-(1-D-ribitylamino)uracil + Orthophosphate (R07280, EC 3.1.3.104). Catalysed by 5-amino-6-(5-phospho-D-ribitylamino)uracil phosphatase: ABE28_012430, ABE28_005995.
5. New starting compound: D-Ribulose 5-phosphate => L-3,4-Dihydroxybutan-2-one 4-phosphate. Reaction R07281. No gene is listed for this step.
6. 5-Amino-6-(1-D-ribitylamino)uracil + L-3,4-Dihydroxybutan-2-one 4-phosphate => 6,7-Dimethyl-8-(D-ribityl)lumazine. 5-Amino-6-(1-D-ribitylamino)uracil + L-3,4-Dihydroxybutan-2-one 4-phosphate <=> 6,7-Dimethyl-8-(D-ribityl)lumazine + 2 H2O + Orthophosphate (R04457, EC 2.5.1.78). Catalysed by 6,7-dimethyl-8-ribityllumazine synthase: ABE28_002590.
7. 6,7-Dimethyl-8-(D-ribityl)lumazine => Riboflavin. 2 6,7-Dimethyl-8-(D-ribityl)lumazine <=> Riboflavin + 5-Amino-6-(1-D-ribitylamino)uracil (R00066, EC 2.5.1.9). Catalysed by riboflavin synthase: ABE28_002580.
8. Riboflavin => FMN. ATP + Riboflavin <=> ADP + FMN (R00549, EC 2.7.1.26). Catalysed by riboflavin kinase / FMN adenylyltransferase: ABE28_008185.
9. FMN => FAD. ATP + FMN <=> Diphosphate + FAD (R00161, EC 2.7.7.2). Catalysed by riboflavin kinase / FMN adenylyltransferase: ABE28_008185.

Further reactions
* FMN => Reduced FMN. Reduced FMN + NADP+ <=> FMN + NADPH + H+ (R05706, EC 1.5.1.38). Catalysed by FMN reductase: ABE28_012100; FMN reductase (NADPH): ABE28_013650, ABE28_004565.
* FAD => FADH2. FAD + NADPH + H+ <=> FADH2 + NADP+ (R09520, EC 1.5.1.45). Catalysed by FAD reductase [NAD(P)H]: ABE28_004135.
* FAD => FADH2. FADH2 + NAD+ <=> FAD + NADH + H+ (R09748, EC 1.5.1.45). Catalysed by FAD reductase [NAD(P)H]: ABE28_004135.
* Dimethylallyl diphosphate => Dimethylallyl phosphate. Dimethylallyl diphosphate + H2O <=> Dimethylallyl phosphate + Orthophosphate (R12896, EC 3.6.1.-). Catalysed by ADP-ribose diphosphatase: ABE28_014665.
* Prenol => Dimethylallyl phosphate. Prenol + ATP <=> Dimethylallyl phosphate + ADP (R12897, EC 2.7.1.-). Catalysed by hydroxyethylthiazole kinase: ABE28_006605.
